Pathway: Cytoskeleton in muscle cells - Zymoseptoria tritici
KEGG pathway ztr04820
Organism: Zymoseptoria tritici (Eukaryotes > Fungi > Ascomycetes > Dothideomycetes)
Genes are placed on KEGG's reference pathway by orthology. The organism may not use every step.
Class: Cellular Processes > Cell motility

Genes
- MYCGRDRAFT_70478: hypothetical protein [K01539; EC 7.2.2.13]
- MYCGRDRAFT_41407: hypothetical protein [K10364]
- MYCGRDRAFT_40276: hypothetical protein [K10365]
- ENO1 (MYCGRDRAFT_105188): hypothetical protein [K01689; EC 4.2.1.11]
- MYCGRDRAFT_53684: hypothetical protein [K01490; EC 3.5.4.6]
